A KEGG organism pathway
Organism: Amylibacter sp. IMCC11727 (Prokaryotes > Bacteria > Alphaproteobacteria > Amylibacter)
Derived from the reference map by orthology, which does not show that the pathway is active here.
Only part of this genome's gene assignments is listed here.

## Reactions
  5-Carboxy-2-pentenoyl-CoA => (3S)-3-Hydroxyadipyl-CoA. 5-Carboxy-2-pentenoyl-CoA + H2O <=> (3S)-3-Hydroxyadipyl-CoA (R06942, EC 4.2.1.17). Catalysed by 3-hydroxyacyl-CoA dehydrogenase / enoyl-CoA hydratase / 3-hydroxybutyryl-CoA epimerase: QBD29_04635.
  (3S)-3-Hydroxyadipyl-CoA => 3-Oxoadipyl-CoA. (3S)-3-Hydroxyadipyl-CoA + NAD+ <=> 3-Oxoadipyl-CoA + NADH + H+ (R06941, EC 1.1.1.35). Catalysed by 3-hydroxyacyl-CoA dehydrogenase / enoyl-CoA hydratase / 3-hydroxybutyryl-CoA epimerase: QBD29_04635.

The pathway described above: Caprolactam degradation - Amylibacter sp. IMCC11727
KEGG pathway amyl00930
Class: Metabolism > Xenobiotics biodegradation and metabolism
